Organism: Paenibacillus yonginensis. Proteins placed by automatic annotation (unreviewed entries).

Sub-pathway: D-xylulose 5-phosphate from L-arabinose (bacterial route)
Step 1 of 3: L-arabinose isomerase (EC 5.3.1.4). Genes: araA (AWM70_19685, A0A1B1N540)
  beta-L-arabinopyranose = L-ribulose [RHEA:14821]

Pathway: L-arabinose degradation via L-ribulose (carbohydrate degradation) in Paenibacillus yonginensis.
